# Thyroid hormone signaling pathway - Oryx dammah (scimitar-horned oryx)
KEGG pathway oda04919
Organism: Oryx dammah (scimitar-horned oryx) (Eukaryotes > Animals > Mammals > Artiodactyla)
Genes are placed on KEGG's reference pathway by orthology. The organism may not use every step.
Class: Organismal Systems > Endocrine system

The thyroid hormones (THs) are important regulators of growth, development and metabolism. The action of TH is mainly mediated by T3 (3,5,3'-triiodo-L-thyronine). Thyroid hormones, L-thyroxine (T4) and T3 enter the cell through transporter proteins. Although the major form of TH in the blood is T4, it is converted to the more active hormone T3 within cells. T3 binds to nuclear thyroid hormone receptors (TRs), which functions as a ligand-dependent transcription factor and controls the expression of target genes (genomic action). Nongenomic mechanisms of action is initiated at the integrin receptor. The plasma membrane alpha(v)beta(3)-integrin has distinct binding sites for T3 and T4. One binding site binds only T3 and activates the phosphatidylinositol 3-kinase (PI3K) pathway. The other binding site binds both T3 and T4 and activates the ERK1/2 MAP kinase pathway.

## Interactions and regulation (reference wiring, genes placed by orthology)
* Key: -> activation, -| inhibition, => induced expression, =| repressed expression, --- binding, -+- dissociation, ..> indirect effect, -/- lost interaction, ... state change.
* Triiodothyronine -> the complex of ITGB3 + ITGAV
* the complex of ITGB3 + ITGAV -> PLCB2 group (PLCB2, PLCB4, PLCB1, PLCB3, PLCD4, PLCD3, PLCD1, PLCE1, PLCG1, PLCG2, PLCZ1); HRAS/KRAS/NRAS (indirect effect)
* HRAS/KRAS/NRAS -> RAF1
* RAF1 -> MAP2K1/MAP2K2/120860906 [MAP2K1] (phosphorylation)
* MAP2K1/MAP2K2/120860906 [MAP2K1] -> MAPK1/MAPK3/120882996 [ERK] (phosphorylation)
* MAPK1/MAPK3/120882996 [ERK] -> STAT1; TP53; ESR1; THRB (phosphorylation)
* MAPK1/MAPK3/120882996 [ERK] -> ATP1A2 group (ATP1A2, ATP1A4, ATP1A1, ATP1A3, ATP1B3, ATP1B2, ATP1B1, ATP1B4, FXYD2, 120853069 [ATP1B])
* PLCB2 group -> D-myo-Inositol 1,4,5-trisphosphate; Diacylglycerol
* Diacylglycerol -> PRKCA/PRKCB/PRKCG
* PRKCA/PRKCB/PRKCG -> MAPK1/MAPK3/120882996 [ERK] (indirect effect)
* PRKCA/PRKCB/PRKCG -> SLC9A1 (phosphorylation)
* 3',5'-Cyclic AMP -> PRKACB/PRKACA
* PRKACB/PRKACA -> MAP2K1/MAP2K2/120860906 [MAP2K1]
* the complex of NCOR1 + SIN3A + HDAC1 group (HDAC1, HDAC2, HDAC3, 120871857 [HDAC1_2]) --- the complex of THRA/THRB + RXRA/RXRB/RXRG
* Triiodothyronine --- THRA/THRB
* Thyroxine -> the complex of ITGB3 + ITGAV
* Calcium cation -> PRKCA/PRKCB/PRKCG
* the complex of KAT2B/KAT2A + NCOA1/NCOA2/NCOA3 + EP300/CREBBP --- the complex of THRA/THRB + RXRA/RXRB/RXRG
* the complex of MED4 group (MED4, MED12, MED13, MED13L, MED14, MED16, MED17, MED24, MED27, MED30, 120860716 [MED30]) + MED1 + MED4 group --- the complex of THRA/THRB + RXRA/RXRB/RXRG
* Triiodothyronine -> the complex of ITGB3 + ITGAV
* the complex of ITGB3 + ITGAV -> SRC
* SRC -> PIK3CB group (PIK3CB, PIK3CA, PIK3CD, PIK3R2, PIK3R1, 120856226 [PIK3R1_2_3]) (phosphorylation)
* PIK3CB group -> ATP1A2 group (indirect effect)
* PIK3CB group -> Phosphatidylinositol-3,4,5-trisphosphate
* PIK3CB group -> THRA
* PIK3CB group => RCAN2; HIF1A (indirect effect)
* Phosphatidylinositol-3,4,5-trisphosphate -> AKT2/AKT1/AKT3
* AKT2/AKT1/AKT3 -> MDM2; TBC1D4; PFKFB2 (phosphorylation)
* AKT2/AKT1/AKT3 -| GSK3B; TSC2; BAD; FOXO1; CASP9 (phosphorylation)
* TSC2 -| RHEB
* RHEB -> MTOR
* GSK3B -| CTNNB1 (phosphorylation)
* MDM2 -| TP53
* HIF1A => SLC2A1; PFKL group (PFKL, PFKP, 120858140 [pfkA], 120861312 [pfkA])
* THRB => CCND1; GATA4; RCAN1; HIF1A; MYC; MYH6/120853439 [MYH6_7]; ATP2A3/ATP2A2/ATP2A1; PLN; WNT4; CTNNB1
* Triiodothyronine --- THRB; THRA
* THRB -> PIK3CB group
* PDPK1 -> AKT2/AKT1/AKT3
* THRA => MYH6/120853439 [MYH6_7]; ATP2A3/ATP2A2/ATP2A1; PLN; WNT4; CTNNB1; NOTCH1 group (NOTCH1, NOTCH2, NOTCH3, NOTCH4); BMP4
* Thyroxine --- THRA
* THRA -> ACTB/ACTG1/120873725 [ACTB_G1]

## Genes
* WNT4 (120854508): protein Wnt-4 [K00408]
* PFKL (120856433): ATP-dependent 6-phosphofructokinase, liver type [K00850; EC 2.7.1.11]
* 120858140: ATP-dependent 6-phosphofructokinase, muscle type isoform X1 [K00850; EC 2.7.1.11]
* 120861312: ATP-dependent 6-phosphofructokinase, muscle type isoform X1 [K00850; EC 2.7.1.11]
* PFKP (120869458): ATP-dependent 6-phosphofructokinase, platelet type [K00850; EC 2.7.1.11]
* PIK3CB (120857849): phosphatidylinositol 4,5-bisphosphate 3-kinase catalytic subunit beta isoform [K00922; EC 2.7.1.153]
* PIK3CA (120871400): phosphatidylinositol 4,5-bisphosphate 3-kinase catalytic subunit alpha isoform [K00922; EC 2.7.1.153]
* PIK3CD (120880186): phosphatidylinositol 4,5-bisphosphate 3-kinase catalytic subunit delta isoform isoform X1 [K00922; EC 2.7.1.153]
* PLCG1 (120869330): 1-phosphatidylinositol 4,5-bisphosphate phosphodiesterase gamma-1 isoform X1 [K01116; EC 3.1.4.11]
* FXYD2 (120876304): sodium/potassium-transporting ATPase subunit gamma isoform X1 [K01538]
* ATP1A2 (120855582): sodium/potassium-transporting ATPase subunit alpha-2 [K01539; EC 7.2.2.13]
* ATP1A4 (120855583): sodium/potassium-transporting ATPase subunit alpha-4 [K01539; EC 7.2.2.13]
* ATP1A1 (120856023): sodium/potassium-transporting ATPase subunit alpha-1 isoform X1 [K01539; EC 7.2.2.13]
* ATP1A3 (120872368): sodium/potassium-transporting ATPase subunit alpha-3 [K01539; EC 7.2.2.13]
* 120853069: LOW QUALITY PROTEIN: sodium/potassium-transporting ATPase subunit beta-3-like [K01540]
* ATP1B3 (120858125): sodium/potassium-transporting ATPase subunit beta-3 [K01540]
* ATP1B2 (120866038): sodium/potassium-transporting ATPase subunit beta-2 [K01540]
* ATP1B1 (120880280): sodium/potassium-transporting ATPase subunit beta-1 [K01540]
* ATP1B4 (120881515): protein ATP1B4 isoform X1 [K01540]
* DIO1 (120856112): type I thyroxine 5'-deiodinase [K01562; EC 1.21.99.4]
* CTNNB1 (120867709): catenin beta-1 [K02105]
* BAD (120874698): Bcl-2-antagonist of cell death [K02158]
* NOTCH1 (120852153): neurogenic locus notch homolog protein 1 [K02599]
* 120856226: phosphatidylinositol 3-kinase regulatory subunit gamma [K02649]
* PIK3R2 (120864210): phosphatidylinositol 3-kinase regulatory subunit beta isoform X1 [K02649]
* PIK3R1 (120879604): phosphatidylinositol 3-kinase regulatory subunit alpha isoform X1 [K02649]
* PRKCA (120866588): protein kinase C alpha type isoform X1 [K02677; EC 2.7.11.13]
* HRAS (120874214): GTPase HRas isoform X1 [K02833]
* GSK3B (120871233): glycogen synthase kinase-3 beta isoform X1 [K03083; EC 2.7.11.26]
* PRKACB (120856949): cAMP-dependent protein kinase catalytic subunit beta isoform X1 [K04345; EC 2.7.11.11]
* PRKACA (120864090): cAMP-dependent protein kinase catalytic subunit alpha [K04345; EC 2.7.11.11]
* RAF1 (120868108): RAF proto-oncogene serine/threonine-protein kinase isoform X1 [K04366; EC 2.7.11.1]
* MAP2K1 (120852527): dual specificity mitogen-activated protein kinase kinase 1 isoform X1 [K04368; EC 2.7.12.2]
* 120860906: dual specificity mitogen-activated protein kinase kinase 1 isoform X1 [K04368; EC 2.7.12.2]
* MAP2K2 (120864821): dual specificity mitogen-activated protein kinase kinase 2 isoform X1 [K04369; EC 2.7.12.2]
* MAPK1 (120871418): mitogen-activated protein kinase 1 [K04371; EC 2.7.11.24]
* MAPK3 (120876943): mitogen-activated protein kinase 3 [K04371; EC 2.7.11.24]
* 120882996: mitogen-activated protein kinase 1-like [K04371; EC 2.7.11.24]
* MYC (120878883): myc proto-oncogene protein [K04377]
* CASP9 (120880582): caspase 9 [K04399; EC 3.4.22.62]
* TP53 (120866037): cellular tumor antigen p53 isoform X1 [K04451]
* AKT2 (120872394): RAC-beta serine/threonine-protein kinase isoform X1 [K04456; EC 2.7.11.1]
* AKT1 (120875130): RAC-alpha serine/threonine-protein kinase [K04456; EC 2.7.11.1]
* AKT3 (120880303): RAC-gamma serine/threonine-protein kinase isoform X1 [K04456; EC 2.7.11.1]
* EP300 (120857601): histone acetyltransferase p300 [K04498; EC 2.3.1.48]
* CREBBP (120874330): E1A/CREB-binding protein [K04498; EC 2.3.1.48]
* CCND1 (120874144): G1/S-specific cyclin-D1 [K04503]
* NCOR1 (120867419): nuclear receptor co-repressor 1 [K04650]
* BMP4 (120852924): bone morphogenetic protein 4 isoform X1 [K04662]
* THRA (120867203): thyroid hormone receptor alpha [K05547]
* ACTB (120856263): actin, cytoplasmic 1 [K05692]
* ACTG1 (120866873): actin, cytoplasmic 2 [K05692]
* 120873725: actin, cytoplasmic 1-like [K05692]
* SRC (120868632): proto-oncogene tyrosine-protein kinase Src [K05704; EC 2.7.10.2]
* SLC9A1 (120855120): sodium/hydrogen exchanger 1 isoform X1 [K05742]
* PLN (120862443): cardiac phospholamban [K05852]
* ATP2A3 (120866166): sarcoplasmic/endoplasmic reticulum calcium ATPase 3 isoform X1 [K05853; EC 7.2.2.10]
* ATP2A2 (120871032): sarcoplasmic/endoplasmic reticulum calcium ATPase 2 [K05853; EC 7.2.2.10]
* ATP2A1 (120876547): sarcoplasmic/endoplasmic reticulum calcium ATPase 1 isoform X1 [K05853; EC 7.2.2.10]
* PLCD4 (120854371): 1-phosphatidylinositol 4,5-bisphosphate phosphodiesterase delta-4 isoform X1 [K05857; EC 3.1.4.11]
* PLCD3 (120867002): 1-phosphatidylinositol 4,5-bisphosphate phosphodiesterase delta-3 isoform X1 [K05857; EC 3.1.4.11]
* PLCD1 (120867828): 1-phosphatidylinositol 4,5-bisphosphate phosphodiesterase delta-1 [K05857; EC 3.1.4.11]
* PLCB2 (120853216): 1-phosphatidylinositol 4,5-bisphosphate phosphodiesterase beta-2 isoform X1 [K05858; EC 3.1.4.11]
* PLCB4 (120869193): 1-phosphatidylinositol 4,5-bisphosphate phosphodiesterase beta-4 isoform X1 [K05858; EC 3.1.4.11]
* PLCB1 (120869195): 1-phosphatidylinositol 4,5-bisphosphate phosphodiesterase beta-1 isoform X1 [K05858; EC 3.1.4.11]
* PLCB3 (120874626): 1-phosphatidylinositol 4,5-bisphosphate phosphodiesterase beta-3 [K05858; EC 3.1.4.11]
* PLCG2 (120873247): 1-phosphatidylinositol 4,5-bisphosphate phosphodiesterase gamma-2 [K05859; EC 3.1.4.11]
* PLCE1 (120873713): 1-phosphatidylinositol 4,5-bisphosphate phosphodiesterase epsilon-1 [K05860; EC 3.1.4.11]
* PLCZ1 (120857989): 1-phosphatidylinositol 4,5-bisphosphate phosphodiesterase zeta-1 [K05861; EC 3.1.4.11]
* KAT2B (120859325): histone acetyltransferase [K06062; EC 2.3.1.48]
* KAT2A (120867070): histone acetyltransferase [K06062; EC 2.3.1.48]
* HDAC1 (120854213): histone deacetylase 1 [K06067; EC 3.5.1.98]
* HDAC2 (120862479): histone deacetylase 2 [K06067; EC 3.5.1.98]
* 120871857: histone deacetylase 1-like [K06067; EC 3.5.1.98]
* PDPK1 (120873714): 3-phosphoinositide-dependent protein kinase 1 [K06276; EC 2.7.11.1]
* ITGAV (120854008): integrin alpha-V isoform X1 [K06487]
* ITGB3 (120866975): integrin beta-3 [K06493]
* MDM2 (120857720): E3 ubiquitin-protein ligase Mdm2 [K06643; EC 2.3.2.27]
* FOXO1 (120883089): forkhead box protein O1 [K07201]
* MTOR (120880214): serine/threonine-protein kinase mTOR [K07203; EC 2.7.11.1]
* TSC2 (120873306): tuberin isoform X1 [K07207]
* RHEB (120877946): GTP-binding protein Rheb [K07208]
* SLC2A1 (120856308): solute carrier family 2, facilitated glucose transporter member 1 [K07299]
* DIO3 (120875177): thyroxine 5-deiodinase [K07754; EC 1.21.99.3]
* KRAS (120858492): GTPase KRas isoform X1 [K07827]
* NRAS (120856043): GTPase NRas [K07828]
* SLC16A10 (120862495): monocarboxylate transporter 10 [K08187]
* SLC16A2 (120881959): monocarboxylate transporter 8 [K08231]
* HIF1A (120852846): hypoxia-inducible factor 1-alpha isoform X1 [K08268]
* THRB (120865885): thyroid hormone receptor beta [K08362]
* RXRA (120852176): retinoic acid receptor RXR-alpha [K08524]
* RXRB (120869850): retinoic acid receptor RXR-beta isoform X1 [K08525]
* RXRG (120855496): retinoic acid receptor RXR-gamma isoform X1 [K08526]
* ESR1 (120862622): estrogen receptor alpha [K08550]
* SLCO1C1 (120858920): solute carrier organic anion transporter family member 1C1 isoform X1 [K08747]
* NCOA1 (120851594): nuclear receptor coactivator 1 [K09101; EC 2.3.1.48]
* GATA4 (120857568): GATA-binding protein 4 [K09183]
* STAT1 (120854684): signal transducer and activator of transcription 1-alpha/beta [K11220]
* NCOA2 (120878656): nuclear receptor coactivator 2 [K11255]
* NCOA3 (120869063): nuclear receptor coactivator 3 [K11256; EC 2.3.1.48]
* HDAC3 (120863536): histone deacetylase 3 [K11404; EC 3.5.1.98]
* SIN3A (120875457): paired amphipathic helix protein Sin3a [K11644]
* MED17 (120874800): mediator of RNA polymerase II transcription subunit 17 [K15133]
* 120860716: mediator of RNA polymerase II transcription subunit 30 [K15143]
* MED30 (120879097): mediator of RNA polymerase II transcription subunit 30 [K15143]
* MED1 (120867225): mediator of RNA polymerase II transcription subunit 1 [K15144]
* MED4 (120883035): mediator of RNA polymerase II transcription subunit 4 [K15146]
* MED14 (120882255): mediator of RNA polymerase II transcription subunit 14 [K15156]
* MED16 (120863725): mediator of RNA polymerase II transcription subunit 16 [K15159]
* MED12 (120882005): mediator of RNA polymerase II transcription subunit 12 [K15162]
* MED13 (120866435): mediator of RNA polymerase II transcription subunit 13 [K15164]
* MED13L (120871585): mediator of RNA polymerase II transcription subunit 13 [K15164]
* MED24 (120867204): mediator of RNA polymerase II transcription subunit 24 [K15167]
* MED27 (120852114): mediator of RNA polymerase II transcription subunit 27 [K15170]
* MYH6 (120853438): myosin-6 isoform X1 [K17751]
* 120853439: myosin-7 [K17751]
* RCAN1 (120854594): calcipressin-1 isoform X1 [K17901]
* TBC1D4 (120883015): TBC1 domain family member 4 isoform X1 [K17902]
* RCAN2 (120870058): calcipressin-2 [K17903]
* DIO2 (120853618): type II thyroxine 5'-deiodinase [K17904; EC 1.21.99.4]
* PFKFB2 (120879930): 6-phosphofructo-2-kinase/fructose-2, 6-bisphosphatase 2 isoform X1 [K19029; EC 2.7.1.105, 3.1.3.46]
* PRKCB (120876193): protein kinase C beta type isoform X1 [K19662; EC 2.7.11.13]
* PRKCG (120871941): protein kinase C gamma type [K19663; EC 2.7.11.13]
* NOTCH2 (120855992): neurogenic locus notch homolog protein 2 [K20994]
* NOTCH3 (120864149): neurogenic locus notch homolog protein 3 [K20995]
* NOTCH4 (120870592): Notch 4 [K20996]
